ADP-L-glycero-beta-D-manno-heptose biosynthesis in Marinomonas mediterranea MMB-1

Class: Nucleotide-sugar biosynthesis. Proteins placed by automatic annotation (unreviewed entries).

Sub-pathway: ADP-L-glycero-beta-D-manno-heptose from D-glycero-beta-D-manno-heptose 7-phosphate
Step 3 of 4: D-glycero-beta-D-manno-heptose 1-phosphate adenylyltransferase (EC 2.7.7.70); D-glycero-beta-D-manno-heptose-7-phosphate kinase (EC 2.7.1.167). Genes: hldE (Marme_3277, F2K452)
  D-glycero-beta-D-manno-heptose 1-phosphate + ATP + H(+) = ADP-D-glycero-beta-D-manno-heptose + diphosphate [RHEA:27465]
  D-glycero-beta-D-manno-heptose 7-phosphate + ATP = D-glycero-beta-D-manno-heptose 1,7-bisphosphate + ADP + H(+) [RHEA:27473]
Step 4 of 4: ADP-glyceromanno-heptose 6-epimerase (EC 5.1.3.20). Genes: hldD (Marme_3279, F2K454)
  ADP-D-glycero-beta-D-manno-heptose = ADP-L-glycero-beta-D-manno-heptose [RHEA:17577]
